(R)-pantothenate biosynthesis in Aneurinibacillus aneurinilyticus ATCC 12856

Class: Cofactor biosynthesis. Proteins placed by automatic annotation (unreviewed entries).

Sub-pathway: (R)-pantoate from 3-methyl-2-oxobutanoate
Step 1 of 2: 3-methyl-2-oxobutanoate hydroxymethyltransferase (EC 2.1.2.11). Genes: panB (HMPREF0083_03606, U1WID3)
  (6R)-5,10-methylene-5,6,7,8-tetrahydrofolate + 3-methyl-2-oxobutanoate + H2O = 2-dehydropantoate + (6S)-5,6,7,8-tetrahydrofolate [RHEA:11824]

Sub-pathway: beta-alanine from L-aspartate
Step 1 of 1: aspartate 1-decarboxylase (EC 4.1.1.11). Genes: panD (HMPREF0083_03604, U1Y850)
  L-aspartate + H(+) = beta-alanine + CO2 [RHEA:19497]

Sub-pathway: (R)-pantothenate from (R)-pantoate and beta-alanine
Step 1 of 1: pantoate--beta-alanine ligase (AMP-forming) (EC 6.3.2.1). Genes: panC (HMPREF0083_03605, U1X1D4)
  (R)-pantoate + beta-alanine + ATP = (R)-pantothenate + AMP + diphosphate + H(+) [RHEA:10912]
